Nucleotide interconversion in Propionibacterium acidipropionici ATCC 4875
Subsystem of AGORA2 Propionibacterium acidipropionici ATCC 4875, a genome-scale metabolic model of Propionibacterium acidipropionici ATCC 4875, version 2.01. It holds 55 reactions and 27 genes.
Reactions are grouped by the subsystem they have in other AGORA2 strains.

1. deoxycytidine kinase (ADAD), EC 2.7.1.74
   ATP + Deoxycytidine ⇌ ADP + dCMP + H+  (cytoplasm)

2. Cytidylate Kinase (dCMP) (CYTK2), EC 2.7.4.13, 2.7.4.14, 2.7.4.25
   ATP + dCMP ⇌ ADP + dCDP  (cytoplasm)
   Genes: g.25121.CDS.1209

3. adenylate kinase (dCTP) (ADK8)
   AMP + dCTP ⇌ ADP + dCDP  (cytoplasm)
   Genes: 1171373.8.2505_17.peg

4. Nucleoside-Diphosphate Kinase (ATP:dCDP) (NDPK7), EC 2.7.4.6
   ATP + dCDP ⇌ ADP + dCTP  (cytoplasm)
   Genes: g.25121.CDS.1534

5. Adenylate Kinase (ADK1), EC 2.7.4.3
   AMP + ATP ⇌ 2 ADP  (cytoplasm)
   Genes: 1171373.8.2505_17.peg

6. Adentylate Kinase (GTP) (ADK3), EC 2.7.4.10, 2.7.4.4
   AMP + GTP ⇌ ADP + GDP  (cytoplasm)
   Genes: 1171373.8.2505_17.peg

7. Adenylate Cyclase (ADNCYC), EC 4.6.1.1
   ATP → 3,5-cyclic AMP(1-) + Diphosphate  (cytoplasm)
   Genes: g.25121.CDS.347 or g.25121.CDS.347

8. ADPribose Diphosphatase (ADPRDP), EC 3.6.1.13
   ADPribose + H2O → AMP + 2 H+ + alpha-D-Ribose 5-phosphate  (cytoplasm)
   Genes: g.25121.CDS.2336

9. Adenylosuccinate Synthase (ADSS), EC 6.3.4.4
   L-aspartate + GTP + IMP → N6-(1,2-Dicarboxyethyl)-AMP + GDP + 2 H+ + phosphate  (cytoplasm)
   Genes: 1171373.8.2687.peg

10. 3, 5-Bisphosphate Nucleotidase (BPNT), EC 3.1.3.7, 3.1.3.97
   H2O + adenosine 3,5-bismonophosphate(4-) → AMP + phosphate  (cytoplasm)

11. Cytidylate Kinase (CMP) (CYTK1), EC 2.7.4.14, 2.7.4.25
   ATP + CMP ⇌ ADP + CDP  (cytoplasm)
   Genes: g.25121.CDS.1209

12. adenylate kinase (CTP) (ADK5)
   AMP + CTP ⇌ ADP + CDP  (cytoplasm)
   Genes: 1171373.8.2505_17.peg

13. Nucleoside-Diphosphate Kinase (ATP:CDP) (NDPK3), EC 2.7.4.6
   ATP + CDP ⇌ ADP + CTP  (cytoplasm)
   Genes: g.25121.CDS.1534

14. ribonucleoside-triphosphate reductase (CTP) (RNTR3), EC 1.17.4.2
   CTP + Reduced thioredoxin → dCTP + H2O + Oxidized thioredoxin  (cytoplasm)
   Genes: g.25121.CDS.796

15. Deoxyguanylate Kinase (dGMP:ATP) (DGK1), EC 2.7.4.12, 2.7.4.13, 2.7.4.8
   ATP + dGMP ⇌ ADP + dGDP  (cytoplasm)
   Genes: g.25121.CDS.1699 or g.25121.CDS.1699

16. adenylate kinase (dGTP) (ADK9)
   AMP + dGTP ⇌ ADP + dGDP  (cytoplasm)
   Genes: 1171373.8.2505_17.peg

17. Nucleoside-Diphosphate Kinase (ATP:dGDP) (NDPK5), EC 2.7.4.6
   ATP + dGDP ⇌ ADP + dGTP  (cytoplasm)
   Genes: g.25121.CDS.1534

18. Nucleoside triphosphate tripolyhydrolase (NTPTP1), EC 3.1.5.1
   dGTP + H2O → Deoxyguanosine + triphosphate(5-)  (cytoplasm)
   Genes: g.25121.CDS.1934

19. adenylate kinase (Inorganic triphosphate) (ADK2), EC 2.7.4.3
   AMP + triphosphate(5-) ⇌ ADP + Diphosphate  (cytoplasm)
   Genes: g.25121.CDS.2318

20. Deoxyuridine Phosphorylase (DURIPP), EC 2.4.2.1, 2.4.2.2, 2.4.2.3, 2.4.2.4
   Deoxyuridine + phosphate ⇌ 2-Deoxy-D-ribose 1-phosphate + uracil  (cytoplasm)
   Genes: g.25121.CDS.2357

21. IMP Dehydrogenase (IMPD), EC 1.1.1.205
   H2O + IMP + NAD+ → H+ + NADH + Xanthosine 5-phosphate  (cytoplasm)
   Genes: 1171373.8.2449_21.peg

22. GMP Synthase (GMPS2), EC 6.3.5.2
   ATP + L-glutamine + H2O + Xanthosine 5-phosphate → AMP + L-glutamate + GMP + 2 H+ + Diphosphate  (cytoplasm)
   Genes: 1171373.8.1221_17.peg or 1171373.8.2452_18.peg or 1171373.8.2453_17.peg

23. Guanylate Kinase (GMP:ATP) (GK1), EC 2.7.4.8
   ATP + GMP ⇌ ADP + GDP  (cytoplasm)
   Genes: g.25121.CDS.1699 or g.25121.CDS.1699

24. guanylate kinase (GMPdATP) (GK2), EC 2.7.4.8
   dATP + GMP ⇌ dADP + GDP  (cytoplasm)
   Genes: g.25121.CDS.1699

25. adenylate kinase (dATP) (ADK7)
   AMP + dATP ⇌ ADP + dADP  (cytoplasm)
   Genes: 1171373.8.2505_17.peg

26. Nucleoside-Diphosphate Kinase (ATP:dADP) (NDPK8), EC 2.7.4.6
   ATP + dADP ⇌ ADP + dATP  (cytoplasm)
   Genes: g.25121.CDS.1534

27. ATP:AMP Phosphotransferase Ec:2.7.4.11 (r0345)
   ATP + dAMP(2-) ⇌ ADP + dADP  (cytoplasm)
   Genes: g.25121.CDS.2318

28. 5-Nucleotidase (GMP) (NTD9), EC 3.1.3.5
   GMP + H2O → Guanosine + phosphate  (cytoplasm)
   Genes: g.25121.CDS.3084

29. Guanosine Aminohydrolase (r1384), EC 3.5.4.15
   Guanosine + H2O + H+ ⇌ Ammonium + xanthosine  (cytoplasm)
   Genes: g.25121.CDS.1364

30. Purine-Nucleoside Phosphorylase (Xanthosine) (PUNP7), EC 2.4.2.-, 2.4.2.1
   phosphate + xanthosine ⇌ alpha-D-Ribose 1-phosphate + Xanthine  (cytoplasm)
   Genes: g.25121.CDS.2357

31. Purine-Nucleoside Phosphorylase (Adenosine) (PUNP1), EC 2.4.2.1
   Adenosine + phosphate ⇌ Adenine + alpha-D-Ribose 1-phosphate  (cytoplasm)
   Genes: g.25121.CDS.2357

32. 5-Nucleotidase (XMP) (NTD10), EC 3.1.3.5
   H2O + Xanthosine 5-phosphate → phosphate + xanthosine  (cytoplasm)
   Genes: g.25121.CDS.3084

33. Nucleoside-Diphosphate Kinase (ATP:GDP) (NDPK1), EC 2.7.4.6
   ATP + GDP ⇌ ADP + GTP  (cytoplasm)
   Genes: g.25121.CDS.1534

34. Nucleoside-Diphosphate Kinase (ATP:UDP) (NDPK2), EC 2.7.4.6
   ATP + UDP ⇌ ADP + UTP  (cytoplasm)
   Genes: 1171373.8.1320_16.peg

35. CTP Synthase (NH3) (CTPS1), EC 6.3.4.2
   ATP + Ammonium + UTP → ADP + CTP + 2 H+ + phosphate  (cytoplasm)
   Genes: g.25121.CDS.2447 or g.25121.CDS.3245

36. ribonucleoside-triphosphate reductase (UTP) (RNTR4), EC 1.17.4.2
   Reduced thioredoxin + UTP → dUTP + H2O + Oxidized thioredoxin  (cytoplasm)
   Genes: g.25121.CDS.796

37. adenylate kinase (dUTP) (ADK11)
   AMP + dUTP ⇌ ADP + dUDP  (cytoplasm)
   Genes: 1171373.8.2505_17.peg

38. Nucleoside-Diphosphate Kinase (ATP:dUDP) (NDPK6), EC 2.7.4.6
   ATP + dUDP ⇌ ADP + dUTP  (cytoplasm)
   Genes: g.25121.CDS.1534

39. ATP:dUMP Phosphotransferase (URIDK3), EC 3.2.1.18
   ATP + dUMP ⇌ ADP + dUDP  (cytoplasm)
   Genes: g.25121.CDS.1699

40. Uridine triphosphate:AMP phosphotransferase (UTPATPT), EC 2.7.4.10
   AMP + UTP ⇌ ADP + UDP  (cytoplasm)
   Genes: 1171373.8.2505_17.peg

41. 5-Nucleotidase (dAMP) (NTD6), EC 3.1.3.5, 3.1.3.89
   dAMP(2-) + H2O → 2-deoxyadenosine + phosphate  (cytoplasm)
   Genes: g.25121.CDS.3084

42. Deoxyadenosine Deaminase (DADA), EC 3.5.4.4
   2-deoxyadenosine + H2O + H+ → Deoxyinosine + Ammonium  (cytoplasm)
   Genes: g.25121.CDS.3140

43. 5-Nucleotidase (AMP) (NTD7), EC 3.1.3.5
   AMP + H2O → Adenosine + phosphate  (cytoplasm)
   Genes: g.25121.CDS.3084

44. Adenosine Kinase (ADNK1), EC 2.7.1.20, 2.7.1.74
   Adenosine + ATP → ADP + AMP + H+  (cytoplasm)
   Genes: g.25121.CDS.1584

45. 5-Nucleotidase (dGMP) (NTD8), EC 3.1.3.5, 3.1.3.89
   dGMP + H2O → Deoxyguanosine + phosphate  (cytoplasm)
   Genes: g.25121.CDS.3084

46. ribonucleoside-triphosphate reductase (ATP) (RNTR1), EC 1.17.4.2
   ATP + Reduced thioredoxin → dATP + H2O + Oxidized thioredoxin  (cytoplasm)
   Genes: g.25121.CDS.796

47. ribonucleoside-triphosphate reductase (GTP) (RNTR2), EC 1.17.4.2
   GTP + Reduced thioredoxin → dGTP + H2O + Oxidized thioredoxin  (cytoplasm)
   Genes: g.25121.CDS.796

48. Sulfate Adenylyltransferase (SADT), EC 2.7.7.4
   ATP + H+ + sulfate → 5-adenylyl sulfate(2-) + Diphosphate  (cytoplasm)
   Genes: 1171373.8.172_10.peg or 1171373.8.173_9.peg

49. Thymidylate Synthase (TMDS), EC 2.1.1.45
   dUMP + 5,10-Methylenetetrahydrofolate → 7,8-Dihydrofolate + dTMP  (cytoplasm)
   Genes: 1171373.8.2349_20.peg

50. DTMP Kinase (DTMPK), EC 2.7.4.12, 2.7.4.13, 2.7.4.9
   ATP + dTMP → ADP + dTDP  (cytoplasm)
   Genes: g.25121.CDS.2889

51. adenylate kinase (dTTP) (ADK10)
   AMP + dTTP ⇌ ADP + dTDP  (cytoplasm)
   Genes: 1171373.8.2505_17.peg

52. Nucleoside-Diphosphate Kinase (ATP:dTDP) (NDPK4), EC 2.7.4.6
   ATP + dTDP ⇌ ADP + dTTP  (cytoplasm)
   Genes: g.25121.CDS.1534

53. UMP Kinase (UMPK), EC 2.7.4.14, 2.7.4.22, 2.7.4.4
   ATP + UMP ⇌ ADP + UDP  (cytoplasm)
   Genes: 1171373.8.peg.2181

54. ITPcytidine 5-phosphotransferase (CYTDK3), EC 2.7.4.14
   Cytidine + ITP(3-) → CMP + H+ + IDP(3-)  (cytoplasm)
   Genes: g.25121.CDS.1209

55. Nucleoside-Diphosphate Kinase (ATP:IDP) (NDPK9), EC 2.7.4.6
   ATP + IDP(3-) ⇌ ADP + ITP(3-)  (cytoplasm)
   Genes: g.25121.CDS.1534

Genes: 1171373.8.2505_17.peg, g.25121.CDS.2318, g.25121.CDS.347, g.25121.CDS.1584, g.25121.CDS.2336, 1171373.8.2687.peg, g.25121.CDS.2447, g.25121.CDS.3245, g.25121.CDS.1209, g.25121.CDS.3140, g.25121.CDS.1699, g.25121.CDS.2889, g.25121.CDS.2357, 1171373.8.1221_17.peg, 1171373.8.2452_18.peg, 1171373.8.2453_17.peg, 1171373.8.2449_21.peg, g.25121.CDS.1534, 1171373.8.1320_16.peg, g.25121.CDS.3084, g.25121.CDS.1934, g.25121.CDS.796, 1171373.8.172_10.peg, 1171373.8.173_9.peg, 1171373.8.2349_20.peg, 1171373.8.peg.2181, g.25121.CDS.1364